Transport in Thioclava indica DT23 4
Subsystem of EMBL GEMs Thioclava indica DT23 4, a genome-scale metabolic model of Thioclava indica DT23 4. It holds 63 reactions and 83 genes.
The model file names no subsystems; reactions are grouped by the subsystem or pathway that their identifiers have in BiGG, VMH, KEGG or MetaCyc, so a group may be only a fragment of its pathway.

- 3'-AMP [extracellular space] + H+ [extracellular space] <-> H+ [cytosol] + 3'-AMP [cytosol]. 3  AMP transport inout via proton symport, no gene assigned.
- 3'-cmp [extracellular space] + H+ [extracellular space] <-> H+ [cytosol] + 3'-cmp [cytosol]. 3  CMP transport in via proton symport, no gene assigned.
- 3'-GMP [extracellular space] + H+ [extracellular space] <-> H+ [cytosol] + 3'-GMP [cytosol]. Guanosine 3  phsophate transport inout via proton symport, no gene assigned.
- 3'-UMP [extracellular space] + H+ [extracellular space] <-> H+ [cytosol] + 3'-UMP [cytosol]. 3  UMP transport in via proton symport, no gene assigned.
- L Arabinitol [extracellular space] <-> L Arabinitol [cytosol]. L arabinitol transport via passive diffusion, no gene assigned.
- 4-Aminobenzoate [extracellular space] <-> 4-Aminobenzoate [cytosol]. 4 aminobenzoate extracellular to cytosol, no gene assigned.
- R R 2 3 Butanediol [cytosol] <-> R R 2 3 Butanediol [extracellular space]. R R  butanediol transport, no gene assigned.
- ATP [cytosol] + Calcium [cytosol] + H2O [cytosol] -> ADP [cytosol] + H+ [cytosol] + Phosphate [cytosol] + Calcium [extracellular space]. Calcium efflux  via ABC system (EC 3.6.3, 3.6.3.8), encoded by WP_051697057.1.
- Cadmium [cytosol] + H+ [extracellular space] + Potassium [extracellular space] -> H+ [cytosol] + Potassium [cytosol] + Cadmium [extracellular space]. Cadminum transport out via antiport, encoded by WP_038130493.1.
- ATP [cytosol] + H2O [cytosol] + Choline [extracellular space] -> ADP [cytosol] + Choline [cytosol] + H+ [cytosol] + Phosphate [cytosol]. Choline transport via ABC system, encoded by WP_038132414.1 and WP_038132417.1 and WP_051697329.1 and WP_051697330.1.
- ATP [cytosol] + H2O [cytosol] + Choline sulfate [extracellular space] -> ADP [cytosol] + H+ [cytosol] + Phosphate [cytosol] + Choline sulfate [cytosol]. Choline sulfate transport in via ABC system, no gene assigned.
- Citrate [extracellular space] + H+ [extracellular space] + Nickel [extracellular space] -> Citrate [cytosol] + H+ [cytosol] + Nickel [cytosol]. Citrate transport in via Ni complex, no gene assigned.
- Citrate [extracellular space] + Co2+ [extracellular space] + H+ [extracellular space] -> Citrate [cytosol] + Co2+ [cytosol] + H+ [cytosol]. Citrate transport in via Co complex, no gene assigned.
- H+ [extracellular space] + Diacetyl [cytosol] -> H+ [cytosol] + Diacetyl [extracellular space]. Diacetyl transport out via proton antiport, no gene assigned.
- H+ [extracellular space] + Dextrin [extracellular space] -> H+ [cytosol] + Dextrin [cytosol]. Dextrin transport in via proton symport, no gene assigned.
- Dihydroxyacetone [extracellular space] <-> Dihydroxyacetone [cytosol]. Dihydroxyacetone transport via facilitated diffusion, no gene assigned.
- 1-deoxy-D-xylulose [extracellular space] <-> 1-deoxy-D-xylulose [periplasm]. 1-deoxy-d-xyluose transport, no gene assigned.
- ATP [cytosol] + H2O [cytosol] + Fe2+ [extracellular space] -> ADP [cytosol] + Fe2+ [cytosol] + H+ [cytosol] + Phosphate [cytosol]. Iron (II) transport via ABC system, encoded by WP_038131373.1 or (WP_081847007.1 and WP_081847220.1).
- ATP [cytosol] + H2O [cytosol] + Fe3+ [extracellular space] -> ADP [cytosol] + Fe3+ [cytosol] + H+ [cytosol] + Phosphate [cytosol]. Iron (III) transport via ABC system (EC 3.6.3.30), encoded by WP_081847007.1 and WP_081847220.1.
- Phosphoenolpyruvate [cytosol] + D-Fructose [extracellular space] -> D-Fructose 1-phosphate [cytosol] + Pyruvate [cytosol]. D-fructose transport via PEP:Pyr PTS, encoded by WP_038128515.1.
- Fumarate [extracellular space] + H+ [extracellular space] <-> Fumarate [cytosol] + H+ [cytosol]. Fumarate reversible transport via symport, encoded by WP_038131316.1.
- D-Galactonate [extracellular space] + H+ [extracellular space] <-> D-Galactonate [cytosol] + H+ [cytosol]. D-galactonate transport via proton symport, reversible, encoded by WP_051697314.1.
- H+ [extracellular space] + D Galactarate [extracellular space] -> H+ [cytosol] + D Galactarate [cytosol]. Galactarate transport in via proton symport, no gene assigned.
- D-Galacturonate [extracellular space] + H+ [extracellular space] <-> D-Galacturonate [cytosol] + H+ [cytosol]. D-galacturonate transport via proton symport, reversible, encoded by WP_051697314.1.
- ATP [cytosol] + H2O [cytosol] + D-Glucose [extracellular space] -> ADP [cytosol] + D-Glucose [cytosol] + H+ [cytosol] + Phosphate [cytosol]. D-glucose transport via ABC system (EC 3.6.3.17), encoded by WP_038127058.1 and WP_038127282.1 and WP_081847322.1.
- D-Glucuronate [extracellular space] + H+ [extracellular space] <-> D-Glucuronate [cytosol] + H+ [cytosol]. D-glucuronate transport via proton symport, reversible, encoded by WP_051697314.1.
- ATP [cytosol] + H2O [cytosol] + L-Glutamine [extracellular space] -> ADP [cytosol] + L-Glutamine [cytosol] + H+ [cytosol] + Phosphate [cytosol]. L-glutamine transport via ABC system (EC 3.6.3.21), encoded by (WP_038132541.1 and WP_038132740.1 and WP_051697344.1) or (WP_038133541.1 and WP_038133542.1 and WP_038133544.1).
- ATP [cytosol] + H2O [cytosol] + L-Glutamate [extracellular space] -> ADP [cytosol] + L-Glutamate [cytosol] + H+ [cytosol] + Phosphate [cytosol]. L-glutamate transport via ABC system (EC 3.6.3.21), encoded by WP_038132541.1 and WP_038132740.1.
- ATP [cytosol] + H2O [cytosol] + Glycine [periplasm] -> ADP [cytosol] + Glycine [cytosol] + H+ [cytosol] + Phosphate [cytosol]. Glycine transport via ABC system, encoded by (WP_038130317.1 and WP_038130318.1 and WP_038130319.1 and WP_038130321.1) or (WP_038128113.1 and WP_038128115.1 and WP_038128116.1 and WP_038128118.1 and WP_038128120.1).
- ATP [cytosol] + H2O [cytosol] + Glycine betaine [extracellular space] -> ADP [cytosol] + Glycine betaine [cytosol] + H+ [cytosol] + Phosphate [cytosol]. Glycine betaine transport via ABC system, encoded by WP_038132414.1 and WP_038132417.1 and WP_051697329.1 and WP_051697330.1.
- Glycine betaine [extracellular space] + H+ [extracellular space] <-> Glycine betaine [cytosol] + H+ [cytosol]. Glycine betaine transport via proton symport, reversible, encoded by WP_038130190.1.
- ATP [cytosol] + H2O [cytosol] + Glycerol 3-phosphate [extracellular space] -> ADP [cytosol] + Glycerol 3-phosphate [cytosol] + H+ [cytosol] + Phosphate [cytosol]. Sn-Glycerol 3-phosphate transport via ABC system (EC 3.6.3.20), encoded by (WP_038127283.1 and WP_038127284.1 and WP_038127701.1 and WP_038133549.1) or (WP_038130179.1 and WP_038130181.1 and WP_038130227.1 and WP_038133549.1).
- H+ [periplasm] + Hexadecanoate (n-C16:0) [periplasm] -> H+ [cytosol] + Hexadecanoate (n-C16:0) [cytosol]. Hexadecanoate transport via proton symport, encoded by WP_038131478.1.
- Indole 3 acetaldehyde [cytosol] <-> Indole 3 acetaldehyde [extracellular space]. Indoleacetaldehyde transport  extracellular, no gene assigned.
- L-Lysine [cytosol] + H+ [extracellular space] -> H+ [cytosol] + L-Lysine [extracellular space]. L lysine transport out via proton antiport reversible, encoded by WP_038132315.1.
- H+ [extracellular space] + D-Malate [extracellular space] -> H+ [cytosol] + D-Malate [cytosol]. D malate transport in via proton symport, no gene assigned.
- H+ [extracellular space] + L-Malate [extracellular space] <-> H+ [cytosol] + L-Malate [cytosol]. L malate reversible transport via proton symport, encoded by WP_038131316.1.
- ATP [cytosol] + H2O [cytosol] + Maltose [extracellular space] -> ADP [cytosol] + H+ [cytosol] + Maltose [cytosol] + Phosphate [cytosol]. Maltose transport via ABC system (EC 3.6.3.19), encoded by (WP_038127058.1 and WP_038127282.1 and WP_081847322.1) or (WP_038132390.1 and WP_051697431.1 and WP_081847322.1) or (WP_038130179.1 and WP_038130181.1 and WP_038130227.1 and WP_038133549.1).
- ATP [cytosol] + H2O [cytosol] + Maltoheptaose [extracellular space] -> ADP [cytosol] + H+ [cytosol] + Maltoheptaose [cytosol] + Phosphate [cytosol]. MALTHPabc, encoded by WP_038127058.1 and WP_038127282.1 and WP_081847322.1.
- H+ [extracellular space] + D-Mannose 6-phosphate [extracellular space] <-> H+ [cytosol] + D-Mannose 6-phosphate [cytosol]. MAN6P transport inout via proton symport, no gene assigned.
- Magnesium [extracellular space] -> Magnesium [cytosol]. Magnesium transport in/out via permease (no H+), encoded by WP_038127605.1 or WP_038131526.1.
- H+ [extracellular space] + Mn2+ [extracellular space] -> H+ [cytosol] + Mn2+ [cytosol]. Manganese transport in via proton symport, encoded by WP_051696983.1.
- H+ [periplasm] + Ammonium [periplasm] -> H+ [cytosol] + Ammonium [cytosol]. Ammonia ireversible transport (periplasm), encoded by WP_038133222.1.
- H+ [periplasm] + Undecaprenyl diphosphate galactose-rhamnose-mannose-abequose-acetyl [cytosol] -> H+ [cytosol] + Undecaprenyl diphosphate galactose-rhamnose-mannose-abequose-acetyl [periplasm]. O-antigen unit (O5) translocase, no gene assigned.
- Undecaprenyl diphosphate galactose-rhamnose-mannose-abequose-acetyl [periplasm] -> Undecaprenyl diphosphate galactose-rhamnose-mannose-abequose-acetyl [extracellular space]. O-antigen unit (O5) translocase, no gene assigned.
- Phthiocerol dimycocerosate A (Mtb) [cytosol] -> Phthiocerol dimycocerosate A (Mtb) [extracellular space]. Pdima translocase, no gene assigned.
- ATP [cytosol] + H2O [cytosol] + Phosphate [extracellular space] -> ADP [cytosol] + H+ [cytosol] + 2 Phosphate [cytosol]. Phosphate transport via ABC system (EC 3.6.3.27), encoded by WP_038128409.1 or (WP_038128409.1 and WP_038128410.1 and WP_038128411.1 and WP_038128412.1).
- ATP [cytosol] + H2O [cytosol] + Putrescine [extracellular space] -> ADP [cytosol] + H+ [cytosol] + Phosphate [cytosol] + Putrescine [cytosol]. Putrescine transport via ABC system (EC 3.6.3.31), encoded by (WP_038128885.1 and WP_038128888.1 and WP_038128970.1 and WP_038131329.1) or (WP_038131732.1 and WP_038131735.1 and WP_038131737.1 and WP_038131853.1) or (WP_038132204.1 and WP_038132208.1 and WP_038132345.1 and WP_081847194.1).
- Putrescine [cytosol] + Agmatine [periplasm] <-> Agmatine [cytosol] + Putrescine [periplasm]. Agmatine/putrescine antiporter (periplasm), no gene assigned.
- H+ [extracellular space] + Raffinose [extracellular space] -> H+ [cytosol] + Raffinose [cytosol]. Raffinose transport in via proton symport, no gene assigned.
- ATP [cytosol] + H2O [cytosol] + L-Serine [periplasm] -> ADP [cytosol] + H+ [cytosol] + Phosphate [cytosol] + L-Serine [cytosol]. L-serine transport via ABC system (periplasm), encoded by WP_038128113.1 and WP_038128115.1 and WP_038128116.1 and WP_038128118.1 and WP_038128120.1.
- H+ [extracellular space] + Sulfate [extracellular space] -> H+ [cytosol] + Sulfate [cytosol]. Sulfate transport in via proton symport, encoded by WP_038128867.1 or WP_038129804.1 or WP_038131070.1.
- ATP [cytosol] + H2O [cytosol] + Spermidine [extracellular space] -> ADP [cytosol] + H+ [cytosol] + Phosphate [cytosol] + Spermidine [cytosol]. Spermidine transport via ABC system (EC 3.6.3.31), encoded by (WP_038128885.1 and WP_038128888.1 and WP_038128970.1 and WP_038131329.1) or (WP_038131732.1 and WP_038131735.1 and WP_038131737.1 and WP_038131853.1).
- ATP [cytosol] + H2O [cytosol] + Sucrose [periplasm] -> ADP [cytosol] + H+ [cytosol] + Phosphate [cytosol] + Sucrose [cytosol]. Sucrose ABC transporter (periplasm), encoded by WP_038130050.1 and WP_038130051.1 and WP_038130054.1 and WP_038131719.1.
- Succinate [cytosol] + L-tartrate [extracellular space] <-> L-tartrate [cytosol] + Succinate [extracellular space]. Tartrate/succinate antiporter, encoded by WP_038131316.1.
- ATP [cytosol] + H2O [cytosol] + Thiamin [extracellular space] -> ADP [cytosol] + H+ [cytosol] + Phosphate [cytosol] + Thiamin [cytosol]. Thiamine transport via ABC system, encoded by WP_038128571.1 and WP_038128575.1 and WP_038128578.1.
- ATP [cytosol] + H2O [cytosol] + Trehalose [extracellular space] -> ADP [cytosol] + H+ [cytosol] + Phosphate [cytosol] + Trehalose [cytosol]. Trehalose  transport via ABC system, encoded by WP_038127058.1 and WP_038127282.1 and WP_081847322.1.
- ATP [cytosol] + H2O [cytosol] + D-Xylose [extracellular space] -> ADP [cytosol] + H+ [cytosol] + Phosphate [cytosol] + D-Xylose [cytosol]. D-xylose transport via ABC system, encoded by (WP_038127058.1 and WP_038127282.1 and WP_081847322.1) or (WP_038131418.1 and WP_038131423.1 and WP_081847249.1).
- Zinc [cytosol] + H+ [extracellular space] + Potassium [extracellular space] -> H+ [cytosol] + Potassium [cytosol] + Zinc [extracellular space]. Zinc transport out via antiport, encoded by WP_038130493.1.
- ATP [cytosol] + H2O [cytosol] + Cu2+ [extracellular space] -> ADP [cytosol] + Cu2+ [cytosol] + H+ [cytosol] + Phosphate [cytosol]. Copper transport via ABC system (EC 3.6.3.4), no gene assigned.
- ATP [cytosol] + Cu2+ [cytosol] + H2O [cytosol] -> ADP [cytosol] + H+ [cytosol] + Phosphate [cytosol] + Cu2+ [extracellular space]. Copper export via ATPase (EC 3.6.3.4), encoded by WP_051697326.1.
- ATP [cytosol] + H2O [cytosol] + D-Ribose [extracellular space] -> ADP [cytosol] + H+ [cytosol] + Phosphate [cytosol] + D-Ribose [cytosol]. D-ribose transport via ABC system (EC 3.6.3.17), encoded by (WP_038127058.1 and WP_038127282.1 and WP_081847322.1) or (WP_038131432.1 and WP_038132455.1 and WP_038133605.1 and WP_081847138.1) or (WP_038132452.1 and WP_038132454.1 and WP_038132455.1 and WP_051697335.1).
- ATP [cytosol] + H2O [cytosol] + D-Ribose [cytosol] -> ADP [cytosol] + H+ [cytosol] + Phosphate [cytosol] + D-Ribose [extracellular space]. D ribose transport out via ABC system, encoded by WP_038131432.1 and WP_038132455.1 and WP_038133605.1 and WP_081847138.1.